A KEGG organism pathway
Organism: Armigeres subalbatus (Eukaryotes > Animals > Insects > Diptera)
Derived from the reference map by orthology, which does not show that the pathway is active here.

Reactions
Nicotinate D-ribonucleotide <=> Deamino-NAD+. ATP + Nicotinate D-ribonucleotide <=> Diphosphate + Deamino-NAD+ (R03005, EC 2.7.7.1, 2.7.7.18). Catalysed by nicotinamide mononucleotide adenylyltransferase: Nmnat (134213885).
Deamino-NAD+ => NAD+. ATP + Deamino-NAD+ + L-Glutamine + H2O <=> AMP + Diphosphate + NAD+ + L-Glutamate (R00257, EC 6.3.5.1). Catalysed by NAD+ synthase (glutamine-hydrolysing): Nadsyn (134207793).
Nicotinate D-ribonucleotide <=> Nicotinate. Nicotinate D-ribonucleotide + Diphosphate + ADP + Orthophosphate <=> Nicotinate + 5-Phospho-alpha-D-ribose 1-diphosphate + ATP + H2O + H+ (R01724, EC 6.3.4.21). Catalysed by nicotinate phosphoribosyltransferase: Naprt (134212654).
Nicotinate D-ribonucleotide => Nicotinate D-ribonucleoside. Nicotinate D-ribonucleotide + H2O <=> Nicotinate D-ribonucleoside + Orthophosphate (R03346, EC 3.1.3.5). Catalysed by 5'-nucleotidase: Nt5b (134207766), 134218363; 5'-nucleotidase: 134227996.
Nicotinate D-ribonucleoside <=> Nicotinate. Nicotinate D-ribonucleoside + Orthophosphate <=> Nicotinate + alpha-D-Ribose 1-phosphate + H+ (R02295, EC 2.4.2.1). Catalysed by purine-nucleoside phosphorylase: 134214199.
Nicotinate D-ribonucleoside => Nicotinate D-ribonucleotide. Nicotinate D-ribonucleotide + ADP <=> Nicotinate D-ribonucleoside + ATP (R03347, EC 2.7.1.173). Catalysed by nicotinamide/nicotinate riboside kinase: 134215495.
NAD+ => Nicotinamide. NAD+ + H2O <=> Nicotinamide + ADP-ribose (R00102, EC 3.2.2.6). Catalysed by NAD(+) hydrolase SARM1: Sarm (134210934).
Nicotinamide D-ribonucleotide <=> NAD+. ATP + Nicotinamide D-ribonucleotide <=> Diphosphate + NAD+ (R00137, EC 2.7.7.1, 2.7.7.18). Catalysed by nicotinamide mononucleotide adenylyltransferase: Nmnat.
NAD+ => NADP+. ATP + NAD+ <=> ADP + NADP+ (R00104, EC 2.7.1.23). Catalysed by NAD+ kinase: Nadk2 (134210556), 134223166.
NAD+ => Nicotinamide. NAD+ + Histone N6-acetyl-L-lysine + H2O <=> Nicotinamide + Histone-L-lysine + O-Acetyl-ADP-ribose + H+ (R10633, EC 2.3.1.286). Catalysed by NAD-dependent protein deacetylase sirtuin 2: Sirt2 (134204889); NAD-dependent protein deacetylase/lipoamidase sirtuin 4: Sirt4 (134225832); NAD-dependent protein deacetylase sirtuin 6: 134203733, 134227050; NAD-dependent protein deacetylase sirtuin 7: Sirt7 (134224752).
NAD+ => Nicotinamide. NAD+ + Protein N6-acetyl-L-lysine + H2O <=> Nicotinamide + Protein lysine + O-Acetyl-ADP-ribose + H+ (R10634, EC 2.3.1.286). Catalysed by NAD-dependent protein deacetylase sirtuin 2: Sirt2; NAD-dependent protein deacetylase/lipoamidase sirtuin 4: Sirt4; NAD-dependent protein deacetylase sirtuin 6: 134203733, 134227050; NAD-dependent protein deacetylase sirtuin 7: Sirt7.
NAD+ <=> NADP+. NADPH + NAD+ + H+ <=> NADP+ + NADH + H+ (R13176, EC 7.1.1.1). Catalysed by proton-translocating NAD(P)+ transhydrogenase: 134205374.
Nicotinamide D-ribonucleotide => Nicotinamide-beta-riboside. Nicotinamide D-ribonucleotide + H2O <=> Nicotinamide-beta-riboside + Orthophosphate (R02323, EC 3.1.3.5). Catalysed by 5'-nucleotidase: Nt5b, 134218363; 5'-nucleotidase: 134227996.
Nicotinamide-beta-riboside <=> Nicotinamide. Nicotinamide-beta-riboside + Orthophosphate <=> Nicotinamide + alpha-D-Ribose 1-phosphate (R02294, EC 2.4.2.1). Catalysed by purine-nucleoside phosphorylase: 134214199.
Nicotinamide-beta-riboside => Nicotinamide D-ribonucleotide. ATP + Nicotinamide-beta-riboside <=> ADP + Nicotinamide D-ribonucleotide (R02324, EC 2.7.1.22). Catalysed by nicotinamide/nicotinate riboside kinase: 134215495.

This pathway is Nicotinate and nicotinamide metabolism - Armigeres subalbatus.
KEGG pathway asua00760
Class: Metabolism > Metabolism of cofactors and vitamins
